flavonoid di-C-glucosylation in Ectocarpus subulatus
Subsystem of phaeogem Ectocarpus subulatus, a genome-scale metabolic model of Ectocarpus subulatus. It holds 4 reactions and 8 genes.

1. 4-Coumarate:CoA ligase (AMP-forming) (4-COUMARATE--COA-LIGASE-RXN)
   4-coumarate + CoA + ATP -> (E)-4-coumaroyl-CoA + AMP + diphosphate  (cytosol)
   Genes: EsuBft485_2

2. rxn01178 (NARINGENIN-CHALCONE-SYNTHASE-RXN)
   3 H+ + 3 malonyl-CoA + (E)-4-coumaroyl-CoA -> naringenin chalcone + 3 CO2 + 4 CoA  (cytosol)
   Genes: (EsuBft88_49 and EsuBft232_7 and EsuBft795_4) or (EsuBft795_4) or (EsuBft88_49) or (EsuBft232_7) or (EsuBft232_7 and EsuBft795_4)

3. Naringenin chalcone isomerase (APIGNAR-RXN)
   naringenin chalcone -> (2S)-naringenin  (cytosol)
   Genes: (EsuBft580_10 and EsuBft47_9) or (EsuBft300_6) or (EsuBft42_8) or (EsuBft580_10) or (EsuBft47_9)

4. RXN-11468
   dihydro-4-coumaroyl-CoA + 3 malonyl-CoA + 3 H+ -> phloretin + 4 CoA + 3 CO2  (cytosol)
   Genes: (EsuBft88_49) or (EsuBft232_7) or (EsuBft795_4) or (EsuBft88_49 and EsuBft232_7 and EsuBft795_4) or (EsuBft232_7 and EsuBft795_4)